Organism: Malassezia restricta CBS 7877. Proteins placed by automatic annotation (unreviewed entries).

Sub-pathway: AMP from adenine
Step 1 of 1: adenine phosphoribosyltransferase (EC 2.4.2.7). Genes: APT1 (DNF11_1786, A0A3G2S4M5)
  AMP + diphosphate = 5-phospho-alpha-D-ribose 1-diphosphate + adenine [RHEA:16609]

Sub-pathway: AMP from adenosine
Step 1 of 1: adenosine kinase (EC 2.7.1.20). Genes: ADK (DNF11_0692, A0A3G2S2V4)
  adenosine + ATP = AMP + ADP + H(+) [RHEA:20824]

Pathway: AMP biosynthesis via salvage pathway (purine metabolism) in Malassezia restricta CBS 7877.
